Vesicle trafficking > Coat protein I (COPI) coatomer machinery > coat protein complex > cargo adaptor F-subcomplex > delta subunit
Galdieria sulphuraria, MapMan bin assignment (Mercator4 X4, Ensembl Plants 39)

Identifier: 22.3.1.4.3
Parent bin: Vesicle trafficking > Coat protein I (COPI) coatomer machinery > coat protein complex > cargo adaptor F-subcomplex

Genes assigned to this bin (1):
- Gasu_12810 (uncharacterized protein)
